A KEGG organism pathway
Organism: Chionomys nivalis (European snow vole) (Eukaryotes > Animals > Mammals > Rodents)
Derived from the reference map by orthology, which does not show that the pathway is active here.
Only part of this genome's gene assignments is listed here.

[Reactions]
3'-Phosphoadenylyl sulfate => Adenylyl sulfate. 3'-Phosphoadenylyl sulfate + H2O <=> Adenylyl sulfate + Orthophosphate (R00508, EC 3.1.3.7). Catalysed by 3'(2'), 5'-bisphosphate nucleotidase: Bpnt1 (130874877); Golgi-resident PAP phosphatase: Bpnt2 (130887874).
Sulfite => Sulfate. Sulfite + Oxygen + H2O <=> Sulfate + Hydrogen peroxide (R00533, EC 1.8.3.1). Catalysed by sulfite oxidase: Suox (130866418).
Hydrogen sulfide => S-Sulfanylglutathione. Hydrogen sulfide + Glutathione + Quinone <=> S-Sulfanylglutathione + Hydroquinone (R11929, EC 1.8.5.8). Catalysed by eukaryotic sulfide quinone oxidoreductase: Sqor (130882054).
S-Sulfanylglutathione => Sulfite. S-Sulfanylglutathione + Oxygen + H2O <=> Glutathione + Sulfite (R08678, EC 1.13.11.18). Catalysed by sulfur dioxygenase: Ethe1 (130869798).
Methanethiol => Hydrogen sulfide. Methanethiol + Oxygen + H2O <=> Hydrogen sulfide + Formaldehyde + Hydrogen peroxide (R01851, EC 1.8.3.4). Catalysed by methanethiol oxidase: 130889558, Selenbp1 (130890199).
Thiosulfate => Sulfite. Thiosulfate + Cyanide ion <=> Sulfite + Thiocyanate (R01931, EC 2.8.1.1). Catalysed by thiosulfate/3-mercaptopyruvate sulfurtransferase: Mpst (130888947), Tst (130888948).

Name of this pathway: Sulfur metabolism - Chionomys nivalis (European snow vole)
KEGG pathway cnl00920
Class: Metabolism > Energy metabolism
